Organism: Mus musculus
EC: 2.5.1.61

Function
Tetrapolymerization of the monopyrrole PBG into the hydroxymethylbilane pre-uroporphyrinogen in several discrete steps.

Reactions catalysed
4 Porphobilinogen + Water => Hydroxymethylbilane + 4 Ammonia

Enzyme or complex: Porphobilinogen deaminase (Hmbs, UniProt P22907)